# Tyrosine metabolism - Oceanisphaera avium
KEGG pathway ocm00350
Organism: Oceanisphaera avium (Prokaryotes > Bacteria > other Gammaproteobacteria > Oceanisphaera)
Genes are placed on KEGG's reference pathway by orthology. The organism may not use every step.
Class: Metabolism > Amino acid metabolism

[Reactions]
L-Tyrosine <=> 3-(4-Hydroxyphenyl)pyruvate. L-Tyrosine + 2-Oxoglutarate <=> 3-(4-Hydroxyphenyl)pyruvate + L-Glutamate (R00734, EC 2.6.1.57, 2.6.1.9). Catalysed by histidinol-phosphate aminotransferase: CBP12_03155, CBP12_01875; aromatic-amino-acid transaminase: CBP12_03105.
Tyramine => 4-Hydroxyphenylacetaldehyde. Tyramine + H2O + Oxygen <=> 4-Hydroxyphenylacetaldehyde + Ammonia + Hydrogen peroxide (R02382, EC 1.4.3.4). Catalysed by monoamine oxidase: CBP12_07640.
Succinate semialdehyde => Succinate. Succinate semialdehyde + NAD+ + H2O <=> Succinate + NADH + H+ (R00713, EC 1.2.1.16). Catalysed by succinate-semialdehyde dehydrogenase / glutarate-semialdehyde dehydrogenase: gabD (CBP12_06845).
Succinate semialdehyde => Succinate. Succinate semialdehyde + NADP+ + H2O <=> Succinate + NADPH + H+ (R00714, EC 1.2.1.16, 1.2.1.79). Catalysed by succinate-semialdehyde dehydrogenase / glutarate-semialdehyde dehydrogenase: gabD.
Dopamine => 3,4-Dihydroxyphenylacetaldehyde. Dopamine + H2O + Oxygen <=> 3,4-Dihydroxyphenylacetaldehyde + Ammonia + Hydrogen peroxide (R04300, EC 1.4.3.4). Catalysed by monoamine oxidase: CBP12_07640.
3-Methoxytyramine => 3-Methoxy-4-hydroxyphenylacetaldehyde. 3-Methoxytyramine + H2O + Oxygen <=> 3-Methoxy-4-hydroxyphenylacetaldehyde + Hydrogen peroxide + Ammonia (R04890, EC 1.4.3.4). Catalysed by monoamine oxidase: CBP12_07640.
L-Noradrenaline => 3,4-Dihydroxymandelaldehyde. L-Noradrenaline + H2O + Oxygen <=> 3,4-Dihydroxymandelaldehyde + Ammonia + Hydrogen peroxide (R02532, EC 1.4.3.4). Catalysed by monoamine oxidase: CBP12_07640.
L-Normetanephrine => 3-Methoxy-4-hydroxyphenylglycolaldehyde. L-Normetanephrine + H2O + Oxygen <=> 3-Methoxy-4-hydroxyphenylglycolaldehyde + Ammonia + Hydrogen peroxide (R04893, EC 1.4.3.4). Catalysed by monoamine oxidase: CBP12_07640.
L-Adrenaline => 3,4-Dihydroxymandelaldehyde. L-Adrenaline + H2O + Oxygen <=> 3,4-Dihydroxymandelaldehyde + Methylamine + Hydrogen peroxide (R02919, EC 1.4.3.4). Catalysed by monoamine oxidase: CBP12_07640.
L-Metanephrine => 3-Methoxy-4-hydroxyphenylglycolaldehyde. L-Metanephrine + H2O + Oxygen <=> 3-Methoxy-4-hydroxyphenylglycolaldehyde + Hydrogen peroxide + Methylamine (R04894, EC 1.4.3.4). Catalysed by monoamine oxidase: CBP12_07640.
